Organism: Atlantisia rogersi. Proteins placed by automatic annotation (unreviewed entries).

Sub-pathway: FMN from riboflavin (ATP route)
Step 1 of 1: riboflavin kinase (EC 2.7.1.26). Genes: Rfk (ATLROG_R01773, A0A7L3WJZ8)
  riboflavin + ATP = FMN + ADP + H(+) [RHEA:14357]

Pathway: FMN biosynthesis (cofactor biosynthesis) in Atlantisia rogersi.
